Adenosylcobalamin biosynthesis in Actinotalea ferrariae CF5-4

Class: Cofactor biosynthesis. Proteins placed by automatic annotation (unreviewed entries).

Sub-pathway: adenosylcobalamin from cob(II)yrinate a,c-diamide
Step 2 of 7: corrinoid adenosyltransferase (EC 2.5.1.17). Genes: N866_10025 (A0A021VME3)
  2 cob(II)yrinate a,c diamide + reduced [electron-transfer flavoprotein] + 2 ATP = 2 adenosylcob(III)yrinate a,c-diamide + 2 triphosphate + oxidized [electron-transfer flavoprotein] + 3 H(+) [RHEA:11528]
  2 cob(II)alamin + reduced [electron-transfer flavoprotein] + 2 ATP = 2 adenosylcob(III)alamin + 2 triphosphate + oxidized [electron-transfer flavoprotein] + 3 H(+) [RHEA:28671]
